Sulfur metabolism - Alicyclobacillus acidoterrestris
KEGG pathway aaco00920
Organism: Alicyclobacillus acidoterrestris (Prokaryotes > Bacteria > Bacilli > Alicyclobacillus)
Derived from the reference map by orthology, which does not show that the pathway is active here.
Class: Metabolism > Energy metabolism

[Assimilatory sulfate reduction, sulfate => H2S (module M00176, complete in this genome)]
1. Sulfate <=> Adenylyl sulfate. ATP + Sulfate <=> Diphosphate + Adenylyl sulfate (R00529, EC 2.7.7.4). Catalysed by sulfate adenylyltransferase: sat (K1I37_06820).
2. Adenylyl sulfate => 3'-Phosphoadenylyl sulfate. ATP + Adenylyl sulfate <=> ADP + 3'-Phosphoadenylyl sulfate (R00509, EC 2.7.1.25). Catalysed by adenylylsulfate kinase: cysC (K1I37_06375), cysC (K1I37_06815).
3. 3'-Phosphoadenylyl sulfate => Sulfite. Thioredoxin + 3'-Phosphoadenylyl sulfate <=> Thioredoxin disulfide + Sulfite + Adenosine 3',5'-bisphosphate (R02021, EC 1.8.4.8). Catalysed by phosphoadenosine phosphosulfate reductase: K1I37_18650, K1I37_04205.
4. Sulfite <=> Hydrogen sulfide. Hydrogen sulfide + 6 Oxidized ferredoxin + 3 H2O <=> Sulfite + 6 Reduced ferredoxin + 6 H+ (R00859, EC 1.8.7.1). Catalysed by sulfite reductase (ferredoxin): K1I37_18645.

[Cysteine biosynthesis, serine => cysteine (module M00021, complete in this genome)]
1. L-Serine => O-Acetyl-L-serine. L-Serine + Acetyl-CoA <=> O-Acetyl-L-serine + CoA (R00586, EC 2.3.1.30). Catalysed by serine O-acetyltransferase: K1I37_18290.
2. O-Acetyl-L-serine + Hydrogen sulfide => L-Cysteine. O-Acetyl-L-serine + Hydrogen sulfide <=> L-Cysteine + Acetate (R00897, EC 2.5.1.47). Catalysed by cysteine synthase: cysK (K1I37_18195), cysK (K1I37_20085).

[Further reactions]
Thiosulfate => Tetrathionate. 2 Thiosulfate + Decylubiquinone <=> Tetrathionate + Decylubiquinol (R07177, EC 1.8.5.2). Catalysed by thiosulfate dehydrogenase (quinone) large subunit: K1I37_03565, K1I37_12860.
3'-Phosphoadenylyl sulfate => Adenylyl sulfate. 3'-Phosphoadenylyl sulfate + H2O <=> Adenylyl sulfate + Orthophosphate (R00508, EC 3.1.3.7). Catalysed by bifunctional oligoribonuclease and PAP phosphatase NrnA: K1I37_10290.
O-Succinyl-L-homoserine + Hydrogen sulfide => Succinate + L-Homocysteine. O-Succinyl-L-homoserine + Hydrogen sulfide <=> L-Homocysteine + Succinate (R01288, EC 2.5.1.48). Catalysed by cystathionine gamma-synthase: K1I37_07125.
Thiosulfate => Sulfite. Thiosulfate + Cyanide ion <=> Sulfite + Thiocyanate (R01931, EC 2.8.1.1). Catalysed by thiosulfate/3-mercaptopyruvate sulfurtransferase: K1I37_07465.
L-Homoserine => O-Succinyl-L-homoserine. Succinyl-CoA + L-Homoserine <=> CoA + O-Succinyl-L-homoserine (R01777, EC 2.3.1.46). Catalysed by homoserine O-succinyltransferase/O-acetyltransferase: metA (K1I37_13670).
Alkanesulfonate => Sulfite. Alkanesulfonate + Reduced FMN + Oxygen <=> Aldehyde + FMN + Sulfite + H2O (R07210, EC 1.14.14.5). Catalysed by FMN reductase: ssuE (K1I37_05750), K1I37_13965; alkanesulfonate monooxygenase: ssuD (K1I37_05760).
Methanesulfonic acid => Sulfite. Methanesulfonic acid + Reduced FMN + Oxygen <=> FMN + Sulfite + H2O + Formaldehyde (R10206, EC 1.14.14.34, 1.14.14.5). Catalysed by FMN reductase: ssuE, K1I37_13965; alkanesulfonate monooxygenase: ssuD.

[Other genes on the map]
K1I37_05725: sulfate ABC transporter substrate-binding protein [K23163]
cysT (K1I37_05730): sulfate ABC transporter permease subunit CysT [K02046]
K1I37_05735: sulfate ABC transporter permease subunit [K02047]
K1I37_05740: ABC transporter ATP-binding protein [K02045; EC 7.3.2.3]
K1I37_13350: ABC transporter substrate-binding protein [K15551]
K1I37_13370: ABC transporter permease [K15552]
K1I37_00535: aliphatic sulfonate ABC transporter substrate-binding protein [K15553]
K1I37_05705: aliphatic sulfonate ABC transporter substrate-binding protein [K15553]
K1I37_05755: sulfonate ABC transporter substrate-binding protein [K15553]
K1I37_07420: ABC transporter substrate-binding protein [K15553]
K1I37_00525: ABC transporter permease [K15554]
K1I37_05710: ABC transporter permease [K15554]
K1I37_05765: ABC transporter permease subunit [K15554]
ssuC (K1I37_07435): aliphatic sulfonate ABC transporter permease SsuC [K15554]
K1I37_00530: ABC transporter ATP-binding protein [K15555; EC 7.6.2.14]
K1I37_05700: ABC transporter ATP-binding protein [K15555; EC 7.6.2.14]
K1I37_05770: ATP-binding cassette domain-containing protein [K15555; EC 7.6.2.14]
K1I37_07440: ATP-binding cassette domain-containing protein [K15555; EC 7.6.2.14]

[Modules complete in this genome]
Cysteine biosynthesis, serine => cysteine (M00021)
Assimilatory sulfate reduction, sulfate => H2S (M00176)
